Peptidoglycan recycling in Microbispora bryophytorum

Class: Cell wall biogenesis. Proteins placed by automatic annotation (unreviewed entries).

Member: anhydro-N-acetylmuramic acid kinase (EC 2.7.1.170). Genes: anmK (GCM10011574_18080, A0A8H9GZS9)
  1,6-anhydro-N-acetyl-beta-muramate + ATP + H2O = N-acetyl-D-muramate 6-phosphate + ADP + H(+) [RHEA:24952]
